Organism: Brachypodium distachyon
Source: MapMan bin assignment (PLAZA 5.0)

MSH2-x heterodimer components (4):
LOC100821236 LOC100824247 LOC100837570 LOC100842311

MLH1-PMS1 heterodimer (2):
LOC100824722, LOC100845473

MapMan bin: DNA damage response > mismatch repair (MMR)
Identifier: 14.7
Parent bin: DNA damage response
Child terms with annotated genes: DNA damage response > mismatch repair (MMR) > MSH2-x mismatch repair heterodimer components (4); DNA damage response > mismatch repair (MMR) > MLH1-PMS1 heterodimer (2)
